Cronobacter sakazakii G4023
===========================

Carbohydrate-active enzymes of this genome, by CAZy family (locus or protein name [GenBank protein]).
Taxonomy ID: 28141
Lineage: cellular organisms; Bacteria; Pseudomonadati; Pseudomonadota; Gammaproteobacteria; Enterobacterales; Enterobacteriaceae; Cronobacter
Glycoside Hydrolases (GH) in 72 proteins; GlycosylTransferases (GT) in 44 proteins; Polysaccharide Lyases (PL) in 1 proteins; Carbohydrate Esterases (CE) in 3 proteins; Carbohydrate-Binding Modules (CBM) in 12 proteins

GH1
  EJD93_02790 [UEQ64785.1]
  EJD93_07040 [UEQ65552.1]
  EJD93_07035 [UEQ65551.1]
  EJD93_16640 [UEQ67318.1]
  EJD93_09360 [UEQ65983.1]
GH2
  EJD93_04835 [UEQ65153.1]
  EJD93_10235 [UEQ68250.1]
  EJD93_18330 [UEQ67628.1]
  EJD93_18365 [UEQ67635.1]
GH3
  EJD93_13610 (BglX) [UEQ66765.1]
  EJD93_08400 [UEQ65803.1]
  EJD93_09000 [UEQ65922.1]
GH4
  EJD93_00100 [UEQ64333.1]
  EJD93_15190 [UEQ68300.1]
  EJD93_08960 [UEQ65914.1]
GH8
  EJD93_20085 [UEQ67956.1]
GH13
  EJD93_06260 [UEQ65415.1]
  EJD93_06255 [UEQ65414.1]
  EJD93_09970 [UEQ66102.1]
  EJD93_11265 [UEQ66337.1]
  EJD93_17635 (TreC) [UEQ67504.1]
  EJD93_20330 [UEQ68000.1]
  EJD93_23050 (TreY) [UEQ68655.1]
GH15
  EJD93_04935 [UEQ65172.1]
GH18+CBM5
  EJD93_03215 [UEQ64862.1]
GH19
  EJD93_22630 [UEQ68575.1]
GH19+CBM73
  EJD93_04045 [UEQ65015.1]
GH20
  EJD93_06515 [UEQ65455.1]
GH23
  EJD93_03070 [UEQ64835.1]
  EJD93_04600 [UEQ65110.1]
  EJD93_17370 [UEQ68315.1]
  EJD93_11905 [UEQ66454.1]
GH23+CBM50+CBM50
  EJD93_04175 [UEQ65036.1]
GH24
  EJD93_02580 [UEQ64751.1]
  EJD93_04495 [UEQ65091.1]
  EJD93_11145 [UEQ66315.1]
  EJD93_15810 [UEQ67166.1]
GH31
  EJD93_20800 [UEQ68089.1]
  EJD93_20340 [UEQ68002.1]
  EJD93_07200 [UEQ65583.1]
GH32
  EJD93_02210 [UEQ64684.1]
GH36
  EJD93_00615 [UEQ64421.1]
GH37
  EJD93_10240 (TreF) [UEQ66153.1]
  EJD93_11885 (TreA) [UEQ66450.1]
GH38
  EJD93_06715 [UEQ65492.1]
  EJD93_03285 [UEQ64875.1]
GH42
  EJD93_02745 [UEQ64776.1]
GH43
  EJD93_03710 [UEQ64954.1]
GH51
  EJD93_09725 [UEQ66055.1]
GH53
  EJD93_02740 [UEQ64775.1]
GH65
  EJD93_10970 [UEQ66288.1]
GH73
  EJD93_08255 (FlgJ) [UEQ65775.1]
GH77
  EJD93_19665 [UEQ67876.1]
GH88
  EJD93_07370 [UEQ65617.1]
GH102
  EJD93_16505 [UEQ67293.1]
GH103
  EJD93_16195 [UEQ67233.1]
GH105
  EJD93_12430 [UEQ66556.1]
GH108
  EJD93_03205 [UEQ64860.1]
GH127
  EJD93_00535 [UEQ64406.1]
GH154
  EJD93_07380 [UEQ65619.1]
GH186
  EJD93_08095 [UEQ68238.1]
  EJD93_10620 [UEQ66221.1]
GHnc
  EJD93_00115 [UEQ64336.1]
  EJD93_20325 [UEQ67999.1]
  EJD93_21390 [UEQ68366.1]
  EJD93_18505 [UEQ67661.1]
  EJD93_08350 (YceG) [UEQ65793.1]
GT1
  EJD93_17285 [UEQ67438.1]
GT2
  EJD93_03035 [UEQ64830.1]
  EJD93_20530 [UEQ68038.1]
  EJD93_20410 [UEQ68015.1]
  EJD93_20600 [UEQ68051.1]
  EJD93_13340 (WcaE) [UEQ66714.1]
  EJD93_08100 (MdoH) [UEQ65745.1]
  EJD93_20580 [UEQ68047.1]
  EJD93_20095 [UEQ67958.1]
  EJD93_13360 (WcaA) [UEQ66717.1]
  EJD93_13215 (fragment) [UEQ68281.1]
  EJD93_10205 [UEQ66147.1]
GT4
  EJD93_13350 (WcaC) [UEQ66716.1]
  EJD93_20565 [UEQ68045.1]
  EJD93_13280 (WcaL) [UEQ66702.1]
  EJD93_13310 (WcaI) [UEQ66708.1]
  EJD93_20570 [UEQ68046.1]
GT5
  EJD93_19715 (GlgA) [UEQ67886.1]
GT9
  EJD93_20555 (RfaC) [UEQ68043.1]
  EJD93_20550 (RfaF) [UEQ68042.1]
  EJD93_20560 (RfaQ) [UEQ68044.1]
GT19
  EJD93_04025 [UEQ65011.1]
GT20
  EJD93_12550 [UEQ66579.1]
GT26
  EJD93_01050 [UEQ68175.1]
GT28
  EJD93_03555 (MurG) [UEQ64925.1]
GT30
  EJD93_20595 [UEQ68050.1]
GT35
  EJD93_19710 [UEQ67885.1]
  EJD93_19670 [UEQ67877.1]
GT41
  EJD93_12770 [UEQ66618.1]
GT51
  EJD93_01850 [UEQ64619.1]
  EJD93_03875 [UEQ64982.1]
  EJD93_19560 [UEQ67855.1]
  EJD93_15175 [UEQ67052.1]
GT56
  EJD93_01040 [UEQ64494.1]
GT60
  EJD93_06085 [UEQ65384.1]
GT112
  EJD93_09075 [UEQ65936.1]
GT119
  EJD93_06340 (RodA) [UEQ65428.1]
  EJD93_03550 (FtsW) [UEQ64924.1]
GT120
  EJD93_01045 [UEQ64495.1]
GT121
  EJD93_17790 [UEQ67534.1]
GT122
  EJD93_13230 [UEQ66692.1]
GTnc
  EJD93_13240 [UEQ66694.1]
  EJD93_13225 [UEQ66691.1]
  EJD93_22535 [UEQ68556.1]
PL22
  EJD93_16710 [UEQ67332.1]
CE8
  EJD93_06890 [UEQ65522.1]
CE9
  EJD93_06485 [UEQ65449.1]
CE11
  EJD93_03585 [UEQ64931.1]
CBM34+GH13
  EJD93_05250 [UEQ65233.1]
CBM48+GH13
  EJD93_19725 (GlgX) [UEQ68332.1]
  EJD93_23045 (TreZ) [UEQ68654.1]
  EJD93_23055 (GlgX) [UEQ68656.1]
CBM50
  EJD93_12300 (MepM) [UEQ66531.1]
  EJD93_12375 (LysM) [UEQ66545.1]
  EJD93_16805 [UEQ67350.1]
  EJD93_16280 (NlpD) [UEQ67249.1]
CBMnc+GH13
  EJD93_19730 (GlgB) [UEQ67888.1]